Chorismate biosynthesis in Massilia forsythiae

Class: Metabolic intermediate biosynthesis. Proteins placed by automatic annotation (unreviewed entries).

Sub-pathway: chorismate from D-erythrose 4-phosphate and phosphoenolpyruvate
Step 1 of 7: 3-deoxy-7-phosphoheptulonate synthase (EC 2.5.1.54). Genes: aroG (HH212_02610, A0A7Z2VU56), HH212_12145 (A0A7Z2VXG3)
  D-erythrose 4-phosphate + phosphoenolpyruvate + H2O = 7-phospho-2-dehydro-3-deoxy-D-arabino-heptonate + phosphate [RHEA:14717]
Step 2 of 7: 3-dehydroquinate synthase (EC 4.2.3.4); shikimate kinase (EC 2.7.1.71). Genes: aroB (HH212_06105, A0A7Z2ZRZ8)
  7-phospho-2-dehydro-3-deoxy-D-arabino-heptonate = 3-dehydroquinate + phosphate [RHEA:21968]
  shikimate + ATP = 3-phosphoshikimate + ADP + H(+) [RHEA:13121]
Step 3 of 7: 3-dehydroquinate dehydratase (EC 4.2.1.10). Genes: aroQ (HH212_11620, A0A7Z2VWF8)
  3-dehydroquinate = 3-dehydroshikimate + H2O [RHEA:21096]
Step 4 of 7: shikimate dehydrogenase (NADP(+)) (EC 1.1.1.25). Genes: aroE (HH212_20190, A0A7Z2VZM4), aroE (HH212_11660, A0A7Z2ZSR6)
  shikimate + NADP(+) = 3-dehydroshikimate + NADPH + H(+) [RHEA:17737]
Step 6 of 7: 3-phosphoshikimate 1-carboxyvinyltransferase (EC 2.5.1.19). Genes: aroA (HH212_01280, A0A7Z2ZR55)
  3-phosphoshikimate + phosphoenolpyruvate = 5-O-(1-carboxyvinyl)-3-phosphoshikimate + phosphate [RHEA:21256]
Step 7 of 7: chorismate synthase (EC 4.2.3.5). Genes: aroC (HH212_23070, A0A7Z2ZUQ6)
  5-O-(1-carboxyvinyl)-3-phosphoshikimate = chorismate + phosphate [RHEA:21020]
